Pathway: Quorum sensing - Intestinibacter bartlettii
KEGG pathway ibr02024
Organism: Intestinibacter bartlettii (Prokaryotes > Bacteria > Clostridia > Intestinibacter)
Projected from a reference pathway through KEGG orthologs, so not all of it need apply to this organism.
Only part of this genome's gene assignments is listed here.
Class: Cellular Processes > Cellular community - prokaryotes

Interactions and regulation (reference wiring, genes placed by orthology):
* Key: -> activation, -| inhibition, => induced expression, =| repressed expression, --- binding, -+- dissociation, ..> indirect effect, -/- lost interaction, ... state change.
* NQ514_00665 [luxS] is linked to R-THMF (relation type not given)

Genes:
* secA (NQ514_02220): preprotein translocase subunit SecA [K03070; EC 7.4.2.8]
* secE (NQ514_01525): preprotein translocase subunit SecE [K03073]
* secG (NQ514_03725): preprotein translocase subunit SecG [K03075]
* secY (NQ514_01690): preprotein translocase subunit SecY [K03076]
* ffh (NQ514_06535): signal recognition particle protein [K03106; EC 3.6.5.4]
* ftsY (NQ514_06525): fused signal recognition particle receptor [K03110]
* yajC (NQ514_12655): preprotein translocase subunit YajC [K03210]
* hfq (NQ514_08835): host factor-I protein [K03666]
* NQ514_00665: S-ribosylhomocysteine lyase [K07173; EC 4.4.1.21]
* spo0A (NQ514_06345): two-component system, response regulator, stage 0 sporulation protein A [K07699]
* ribD (NQ514_04955): bifunctional diaminohydroxyphosphoribosylaminopyrimidine deaminase\/5-amino-6-(5-phosphoribosylamino)uracil reductase RibD [K11752; EC 3.5.4.26, 1.1.1.193]
